Propanoate degradation in Arthrobacter echini

Class: Organic acid metabolism. Proteins placed by automatic annotation (unreviewed entries).

Member: aconitate hydratase (EC 4.2.1.3). Genes: E8P82_07230 (A0A4S5E5E7), FQ377_11805 (A0A5D0XMW5)
  citrate = D-threo-isocitrate [RHEA:10336]
Member: methylisocitrate lyase (EC 4.1.3.30). Genes: prpB (E8P82_13885, A0A4S5E0S2), prpB (FQ377_09330, A0A5D0XQ29)
  (2S,3R)-3-hydroxybutane-1,2,3-tricarboxylate = pyruvate + succinate [RHEA:16809]
Member: 3-isopropylmalate dehydratase (EC 4.2.1.33). Genes: leuC (E8P82_09865, A0A4S5E487), leuC (FQ377_06270, A0A5D0XSL5)
  (2R,3S)-3-isopropylmalate = (2S)-2-isopropylmalate [RHEA:32287]
